A KEGG organism pathway
Organism: Bremia lactucae (lettuce downy mildew) (Eukaryotes > Protists > Stramenopiles > Oomycetes)
The steps and any description are KEGG's general ones. This genome's genes are matched to them by orthology.
Only part of this genome's gene assignments is listed here.

[Interactions and regulation (reference wiring, genes placed by orthology)]
- CCR75_000835 group (CCR75_000835, CCR75_000214, CCR75_004849, CCR75_005434, CCR75_003225) activates CCR75_002355/CCR75_002358.
- CCR75_000987 activates CCR75_000346.
- CCR75_000346 binds CCR75_002355/CCR75_002358.
- CCR75_000346 activates CCR75_002355/CCR75_002358.

[Genes]
- CCR75_000987 (94344763): Ras-related C3 botulinum toxin substrate 1 [K04392]
- CCR75_002355 (94346123): actin beta/gamma 1 [K05692]
- CCR75_002358 (94346126): actin beta/gamma 1 [K05692]
- CCR75_000346 (94344125): actinin alpha 1/4 [K05699]
- CCR75_000835 (94344612): actin related protein 2/3 complex, subunit 3 [K05756]
- CCR75_000214 (94343993): actin related protein 2/3 complex, subunit 1A/1B [K05757]
- CCR75_003225 (94346993): actin related protein 2/3 complex, subunit 2 [K05758]
- CCR75_004387 (94348144): 3-phosphoinositide dependent protein kinase-1 [K06276; EC 2.7.11.1]
- CCR75_003399 (94347165): tubulin alpha [K07374]
- CCR75_008879 (94352597): tubulin alpha [K07374]
- CCR75_008880 (94352598): tubulin alpha [K07374]
- CCR75_004587 (94348344): tubulin beta [K07375]
- CCR75_005434 (94349186): actin-related protein 2 [K17260]
- CCR75_004849 (94348606): actin-related protein 3 [K18584]

The pathway described above: IgSF CAM signaling - Bremia lactucae (lettuce downy mildew)
KEGG pathway blac04517
